Organism: Cocleimonas flava. Proteins placed by automatic annotation (unreviewed entries).

Member: dTDP-4-dehydrorhamnose 3,5-epimerase (EC 5.1.3.13). Genes: EV695_1332 (A0A4R1F2U1)
  dTDP-4-dehydro-6-deoxy-alpha-D-glucose = dTDP-4-dehydro-beta-L-rhamnose [RHEA:16969]
Member: dTDP-4-dehydrorhamnose reductase (EC 1.1.1.133). Genes: EV695_1333 (A0A4V2P8S3)
  dTDP-beta-L-rhamnose + NADP(+) = dTDP-4-dehydro-beta-L-rhamnose + NADPH + H(+) [RHEA:21796]

Pathway: dTDP-L-rhamnose biosynthesis (carbohydrate biosynthesis) in Cocleimonas flava.
